AMP biosynthesis via de novo pathway in Fusarium proliferatum ET1

Class: Purine metabolism. Proteins placed by automatic annotation (unreviewed entries).

Sub-pathway: AMP from IMP
Step 1 of 2: adenylosuccinate synthase (EC 6.3.4.4). Genes: FPRO_02907 (A0A1L7V7P1), FPRO_02298 (A0A1L7VB09)
  IMP + L-aspartate + GTP = N(6)-(1,2-dicarboxyethyl)-AMP + GDP + phosphate + 2 H(+) [RHEA:15753]
Step 2 of 2: adenylosuccinate lyase (EC 4.3.2.2). Genes: FPRO_13799 (A0A1L7VUB0)
  (2S)-2-[5-amino-1-(5-phospho-beta-D-ribosyl)imidazole-4-carboxamido]succinate = 5-amino-1-(5-phospho-beta-D-ribosyl)imidazole-4-carboxamide + fumarate [RHEA:23920]
  N(6)-(1,2-dicarboxyethyl)-AMP = fumarate + AMP [RHEA:16853]
